XMP biosynthesis via de novo pathway in Pan paniscus

Class: Purine metabolism. Proteins placed by automatic annotation (unreviewed entries).

Sub-pathway: XMP from IMP
Step 1 of 1: IMP dehydrogenase (EC 1.1.1.205). Genes: IMPDH (A0A2R8ZBG0), ENSPPAG00000029953.1 (A0A2R9A8F0)
  IMP + NAD(+) + H2O = XMP + NADH + H(+) [RHEA:11708]

Not placed at a step:
Other members. Genes: ENSPPAG00000038401.1 (A0A2R9BMJ3), ENSPPAG00000043152.1 (A0A2R9CGI1)
